FMN biosynthesis in Bombus bifarius

Class: Cofactor biosynthesis. Proteins placed by automatic annotation (unreviewed entries).

Sub-pathway: FMN from riboflavin (ATP route)
Step 1 of 1: riboflavin kinase (EC 2.7.1.26). Genes: LOC117209528 (A0A6P8MH33)
  riboflavin + ATP = FMN + ADP + H(+) [RHEA:14357]
